Adenosylcobalamin biosynthesis in Candidatus Nitrosarchaeum limnium BG20

Class: Cofactor biosynthesis. Proteins placed by automatic annotation (unreviewed entries).

Sub-pathway: adenosylcobalamin from cob(II)yrinate a,c-diamide
Step 7 of 7: adenosylcobinamide-GDP ribazoletransferase (EC 2.7.8.26). Genes: cobS (BG20_I0239, S2E2K2)
  alpha-ribazole 5'-phosphate + adenosylcob(III)inamide-GDP = adenosylcob(III)alamin 5'-phosphate + GMP + H(+) [RHEA:23560]
  alpha-ribazole + adenosylcob(III)inamide-GDP = adenosylcob(III)alamin + GMP + H(+) [RHEA:16049]

Not placed at a step:
Other members. Genes: cobH (BG20_I2013, S2E0E6), BG20_I0236 (S2E2F3), BG20_I2347 (S2E3P8), BG20_I0240 (S2E433), cobI_2 (BG20_I1999, S2E5J2), cobJ (BG20_I0100, S2E6H7), cobI_1 (BG20_I1956, S2E8P9), BG20_I2346 (S2E912), cbiE (BG20_I1898, S2EHL4), BG20_I2214 (S2EMR2), cobD (BG20_I0238, S2ET38), BG20_I2212 (S2EU14)
